DDX1 as a regulatory component of the Drosha microprocessor
Organism: Sus scrofa. WikiPathways WP2942.
This pathway was inferred from Homo sapiens pathway WP2942.gpml (WP2942_r140132) with a 100.0% conversion rate.
Classified as: regulatory pathway

Posttranscriptional maturation is a critical step in microRNA (miRNA) biogenesis that determines mature miRNA levels. In addition to core components (Drosha and DGCR8 [DiGeorge syndrome critical region gene 8]) in the microprocessor, regulatory RNA-binding proteins may confer the specificity for recruiting and processing of individual primary miRNAs (pri-miRNAs). Here, we identify DDX1 as a regulatory protein that promotes the expression of a subset of miRNAs, including five members in the microRNA-200 (miR-200) family and four miRNAs in an eight-miRNA signature of a mesenchymal ovarian cancer subtype. A majority of DDX1-dependent miRNAs are induced after DNA damage. This induction is facilitated by the ataxia telangiectasia mutated (ATM)-mediated phosphorylation of DDX1. Inhibiting DDX1 promotes ovarian tumor growth and metastasis in a syngeneic mouse model. Analysis of The Cancer Genome Atlas (TCGA) reveals that low DDX1 levels are associated with poor clinical outcome in patients with serous ovarian cancer. These findings suggest that DDX1 is a key modulator in miRNA maturation and ovarian tumor suppression.

This pathway is based on the graphical abstract from Han et al00660-3).

Proteins on this pathway have targeted assays available via the CPTAC Assay Portal.

How the pathway is wired (the order is not curated; it follows the arrows of the diagram):
1. Oncogenic stress leads to DNA damage (dashed line)
2. DDX1 leads to DDX1 {P at Ser671, P at Ser377} (catalysed by ATM)
3. DDX1 {P at Ser671, P at Ser377} leads to DGCR8:DROSHA:DDX1 {P at Ser671, P at Ser377} complex
4. pri-miRNA leads to pre-miRNA (promoted by DGCR8:DROSHA:DDX1 {P at Ser671, P at Ser377} complex)
5. pre-miRNA inhibits Epithelial-Mesenchymal Transition (EMT) and Metastasis (dashed line)

Members (7): ATM, DDX1, NBN, DGCR8, MRE11, RAD50, DROSHA

Diagram labels: Enhanced processing of DDX1-dependent miRNAs
References:
- Han C et al. (2014) The RNA-binding protein DDX1 promotes primary microRNA maturation and inhibits ovarian tumor progression. Cell Rep. PMID 25176654